Organism: Setaria viridis
Source: MapMan bin assignment (PLAZA 5.0)

Pattern-triggered immunity (PTI) network (22):
LOC117841599, Sevir.9G456800, LOC117847413, LOC117855628, Sevir.6G234632, Sevir.3G281900, LOC117865667, LOC117838999, LOC117844861, LOC117842535, LOC117848475, LOC117835820, Sevir.2G280401, LOC117860829, LOC117840332, LOC117864068, LOC117858673, LOC117838908, LOC117864462, LOC117852212, LOC117845091, LOC117840795

Effector-triggered immunity (ETI) network (13):
- LOC117833480 (lipase-like PAD4)
- LOC117836338 (ABC transporter F family member 4)
- LOC117836527 (cysteine and histidine-rich domain-containing protein RAR1)
- LOC117837169 (serine/threonine-protein kinase RIPK)
- LOC117838283 (RPM1-interacting protein 4)
- LOC117844877 (protein EDS1L)
- LOC117846281 (ABC transporter F family member 4)
- LOC117847523 (probable disease resistance protein At4g33300)
- LOC117848430 (probable carboxylesterase Os04g0669600)
- LOC117848431 (probable carboxylesterase Os04g0669500)
- LOC117848432 (probable inactive carboxylesterase Os04g0669700)
- LOC117859576 (RPM1-interacting protein 4)
- LOC117863448 (uncharacterized LOC117863448)

Defense mechanisms (59):
Sevir.1G344300, LOC117850264, LOC117836892, LOC117855299, LOC117857558, LOC117837488, LOC117858419, Sevir.1G247100, LOC117833422, LOC117846309, Sevir.2G098300, LOC117851846, LOC117847790, LOC117850174, LOC117861317, LOC117847562, LOC117842269, Sevir.9G344900, LOC117837651, LOC117865378, LOC117860279, LOC117864226, LOC117862791, LOC117849883, LOC117840337,
LOC117850812, LOC117839462, LOC117855012, LOC117856754, LOC117858780, Sevir.1G069700, LOC117842007, LOC117840848, Sevir.9G344800, Sevir.2G370200, LOC117850392, LOC117847930, LOC117840963, LOC117855170, LOC117863901, Sevir.1G344600, LOC117859494, Sevir.1G344500, LOC117847284, LOC117857900, LOC117847003, Sevir.2G370300, Sevir.1G344400, LOC117858265, LOC117850154,
Sevir.7G180400, LOC117840057, LOC117850356, LOC117866853, LOC117843506, LOC117866867, LOC117848943, LOC117865385, Sevir.5G019400

MapMan bin: External stimuli response > pathogen
Identifier: 26.9
Parent bin: External stimuli response
Child terms with annotated genes: External stimuli response > pathogen > pattern-triggered immunity (PTI) network (22); External stimuli response > pathogen > effector-triggered immunity (ETI) network (13); External stimuli response > pathogen > defense mechanisms (59)
